Organism: Asparagus officinalis
Source: MapMan bin assignment (PLAZA 5.0)

Genes assigned to this bin (13):
evm.TU.AsparagusV1_05.2182.V1.1, evm.TU.AsparagusV1_05.1991.V1.1, evm.TU.AsparagusV1_03.2990.V1.1, evm.TU.AsparagusV1_10.824.V1.1, evm.TU.AsparagusV1_01.527.V1.1, evm.TU.AsparagusV1_03.1985.V1.1, evm.TU.AsparagusV1_04.3141.V1.1, evm.TU.AsparagusV1_10.775.V1.1, evm.TU.AsparagusV1_01.2704.V1.1, evm.TU.AsparagusV1_07.1006.V1.1, evm.TU.AsparagusV1_08.503.V1.1, evm.TU.AsparagusV1_07.1173.V1.1, evm.TU.AsparagusV1_01.501.V1.1

MapMan bin: Multi-process regulation > calcium-dependent signalling > CBL-CIPK calcium sensor and kinase complex > calcium sensor (CBL)
Identifier: 27.7.6.1
Parent bin: Multi-process regulation > calcium-dependent signalling > CBL-CIPK calcium sensor and kinase complex
